Target: Abhd12b
Organism: Rattus norvegicus (translated from human by orthology)
Evidence: text mining, prediction, high-throughput screens or automatic expansion of pathway diagrams; not curated as such by hand
Identifier: A0A8I6A330

Text-mined or predicted regulation:
1. Transcription factors without a cited paper, each regulates transcription of Abhd12b: A6IXY6 [ENCODE-proximal]; Foxa1, Gata3, Hnf4a, Prdm14, Runx1, Tfap2c [PAZAR, DoRothEA confidence D]